Organism: Oryza officinalis

Inferred computationally, by protein orthology, from the curated rice pathway; names of forms and residue numbers follow that pathway's proteins.

Steps:

Step 1: Expression of ARF3
Outputs: Homologues of ARF15
Location: nucleoplasm
Where:
  Homologues of ARF15 = any of OfLcomp30650_c0_seq1, OfLcomp7969_c0_seq1, OfLcomp7969_c0_seq2

Genes (3): OfLcomp30650_c0_seq1, OfLcomp7969_c0_seq1, OfLcomp7969_c0_seq2

Name of the pathway: Lateral root emergence
Plant Reactome R-OOF-9675304; GO: lateral root development (GO:0048527)

Part of: Lateral root development